EMBL GEMs Shewanella amazonensis SB2B: Amino acids and related molecules
Organism: Shewanella amazonensis SB2B
5 reactions and 3 genes.
The model file names no subsystems; reactions are grouped by the subsystem or pathway that their identifiers have in BiGG, VMH, KEGG or MetaCyc, so a group may be only a fragment of its pathway.

reaction | equation | compartment | EC | gene rule | PMID
Dihydroxy acid dehydratase  2 3 dihydroxy 3 methylpentanoate | (R)-2,3-Dihydroxy-3-methylpentanoate => H2O + R 2 Oxo 3 methylpentanoate | cytosol | - | - | -
Isoleucine dehydrogenase | H2O + L-Isoleucine + NAD+ <=> H+ + NADH + Ammonium + R 2 Oxo 3 methylpentanoate | cytosol | 1.4.1.20, 1.4.1.9 | WP_011760180.1 | -
Imidazolonepropionase | H2O + 4-Imidazolone-5-propanoate => N-Formimidoyl-L-glutamate | cytosol | 3.5.2, 3.5.2.7 | WP_011759283.1 | -
Ornithine carbamoyltransferase | Carbamoyl phosphate + L Ornithine <=> L-Citrulline + H+ + Phosphate | cytosol | 2.1.3.3 | WP_011758379.1 | -
O succinylhomoserine lyase  methanethiol | O-Succinyl-L-homoserine + Methanethiol => H+ + L-Methionine + Succinate | cytosol | 4.2.99.9 | - | -